Protein pupylation in Murinocardiopsis flavida

Class: Protein modification. Proteins placed by automatic annotation (unreviewed entries).

Other members. Genes: pafA (CLV63_106115, A0A2P8DLJ4)
